One subsystem of EMBL GEMs Mycoplasma gallisepticum str R low, a genome-scale metabolic model of Mycoplasma gallisepticum str R low: 3 reactions and 4 genes.
The model file names no subsystems; reactions are grouped by the subsystem or pathway that their identifiers have in BiGG, VMH, KEGG or MetaCyc, so a group may be only a fragment of its pathway.

- 4 H+ [cytosol] + 0.5 O2 [cytosol] + Ubiquinol-8 [cytosol] → H2O [cytosol] + Ubiquinone-8 [cytosol] + 4 H+ [periplasm]. Cytochrome oxidase bo3 (ubiquinol-8: 4 protons) (periplasm), no gene assigned.
- Flavin adenine dinucleotide reduced + Ubiquinone-8 → Flavin adenine dinucleotide oxidized + Ubiquinol-8 in the cytosol. Succinate dehyrdogenase, no gene assigned.
- H+ + Nicotinamide adenine dinucleotide phosphate - reduced + Oxidized thioredoxin → Nicotinamide adenine dinucleotide phosphate + Reduced thioredoxin in the cytosol. Thioredoxin reductase (NADPH) (EC 1.8.1.9), encoded by D2833_RS00445 or D2833_RS01865 or trxB or trxA.

Genes: D2833_RS00445, D2833_RS01865, trxB, trxA

Subsystem: Oxidative Phosphorylation